Phytohormone action > cytokinin > conjugation and degradation > UDP-dependent glycosyl transferase
Lactuca sativa, MapMan bin assignment (PLAZA 5.0)

Identifier: 11.4.3.1
Parent bin: Phytohormone action > cytokinin > conjugation and degradation

Genes assigned to this bin (11):
- Lsat_1_v5_gn_8_80941
- Lsat_1_v5_gn_5_160601
- Lsat_1_v5_gn_1_113301
- Lsat_1_v5_gn_5_160181
- Lsat_1_v5_gn_5_162100
- Lsat_1_v5_gn_5_162041
- Lsat_1_v5_gn_5_147980
- Lsat_1_v5_gn_5_160161
- Lsat_1_v5_gn_1_114441
- Lsat_1_v5_gn_9_30880
- Lsat_1_v5_gn_8_20741
